Gut microbiome atlas model msp_0400: Reactions with no subsystem (part 2 of 2)
Organism: unclassified Ruminococcaceae (metagenomic species pangenome msp_0400)
393 reactions.

195. (E)-nonaprenyl-diphosphate:isopentenyl-diphosphatenonaprenyltranstransferase (rxn14012), EC 2.5.1.-
   Isopentenyldiphosphate + Solanesyl diphosphate -> PPi + all trans Decaprenyl diphosphate  (cytosol)

196. di-trans,poly-cis-decaprenyl-diphosphate:isopentenyl-diphosphate (rxn05030), EC 2.5.1.31
   Isopentenyldiphosphate + all trans Decaprenyl diphosphate -> PPi + Bactoprenyl diphosphate  (cytosol)

197. murein polymerizing transglycosylase 2 (three linked units) (rxn08958)
   Undecaprenyl-diphospho-N-acetylmuramoyl--N-acetylglucosamine-L-ala-D-glu-meso-2-6-diaminopimeloyl-D-ala-D-ala + two linked disacharide pentapeptide murein units (uncrosslinked, middle of chain) <-> Bactoprenyl diphosphate + three linked disacharide pentapeptide murein units (uncrosslinked, middle of chain)  (cytosol)

198. murein crosslinking transpeptidase 1A:(A2pm->D-ala) (periplasm) (rxn08889)
   three linked disacharide pentapeptide murein units (uncrosslinked, middle of chain) <-> 2 D-Alanine + three disacharide linked murein units (pentapeptide crosslinked tetrapeptide (A2pm->D-ala) tetrapeptide corsslinked tetrapeptide (A2pm->D-ala)) (middle of chain)  (cytosol)

199. murein D,D-carboxypeptidase (murein5px4p) (periplasm) (rxn08890), EC 3.4.16.4
   H2O + two disacharide linked murein units, pentapeptide crosslinked tetrapeptide (A2pm->D-ala) (middle of chain) <-> D-Alanine + two disacharide linked murein units, tetrapeptide corsslinked tetrapeptide (A2pm->D-ala) (middle of chain)  (cytosol)

200. murein D,D-carboxypeptidase (murein5px4px4p) (periplasm) (rxn08891), EC 3.4.16.4
   H2O + three disacharide linked murein units (pentapeptide crosslinked tetrapeptide (A2pm->D-ala) tetrapeptide corsslinked tetrapeptide (A2pm->D-ala)) (middle of chain) <-> D-Alanine + three disacharide linked murein units (tetrapeptide crosslinked tetrapeptide (A2pm->D-ala) & tetrapeptide corsslinked tetrapeptide (A2pm->D-ala)) (middle of chain)  (cytosol)

201. murein D,D-carboxypeptidase (murein5p5p) (periplasm) (rxn08892), EC 3.4.16.4
   H2O + two linked disacharide pentapeptide murein units (uncrosslinked, middle of chain) <-> D-Alanine + two linked disacharide pentapeptide and tetrapeptide murein units (uncrosslinked, middle of chain)  (cytosol)

202. murein D,D-carboxypeptidase (murein5p4p) (periplasm) (rxn08893), EC 3.4.16.4
   H2O + two linked disacharide pentapeptide and tetrapeptide murein units (uncrosslinked, middle of chain) <-> D-Alanine + two linked disacharide tetrapeptide murein units (uncrosslinked, middle of chain)  (cytosol)

203. murein D,D-carboxypeptidase (murein5p3p) (periplasm) (rxn08894), EC 3.4.16.4
   H2O + two linked disacharide pentapeptide and tripeptide murein units (uncrosslinked, middle of chain) <-> D-Alanine + two linked disacharide tetrapeptide and tripeptide murein units (uncrosslinked, middle of chain)  (cytosol)

204. murein L,D-carboxypeptidase (murein4p3p) (periplasm) (rxn08929), EC 3.4.17.13
   H2O + two linked disacharide tetrapeptide and tripeptide murein units (uncrosslinked, middle of chain) <-> D-Alanine + two linked disacharide tripeptide murein units (uncrosslinked, middle of chain)  (cytosol)

205. D-alanine-poly(phosphoribitol) ligase (rxn10191), EC 6.1.1.13
   45 ATP + 45 D-Alanine + Prenol-45n teichoic acid -> 45 PPi + 45 AMP + Prenol-45n teichoic acid-alanine substituted  (cytosol)

206. Teichoic acid (D-alanine substituted) export (rxn10196), EC 3.6.3.40
   Prenol-45n teichoic acid-alanine substituted + Peptidoglycan polymer (n-1 subunits) -> Undecaprenylphosphate + glycerol teichoic acid (n=45), linked, D-ala substituted  (cytosol)

207. murein D,D-endopeptidase (murein5px4p) (periplasm) (rxn08897)
   H2O + two disacharide linked murein units, pentapeptide crosslinked tetrapeptide (A2pm->D-ala) (middle of chain) <-> two linked disacharide pentapeptide and tetrapeptide murein units (uncrosslinked, middle of chain)  (cytosol)

208. (R)-2-Hydroxyacid:NADP+ oxidoreductase (rxn03964), EC 1.1.1.272
   NADP + (S)-3-Sulfolactate <-> NADPH + H+ + 3-Sulfopyruvate  (cytosol)

209. S-adenosyl-L-methionine:(E)-prop-1-ene-1,2,3-tricarboxylate (rxn04016), EC 2.1.1.144
   S-Adenosyl-L-methionine + trans-Aconitate -> S-Adenosyl-homocysteine + (E)-3-(Methoxycarbonyl)pent-2-enedioate  (cytosol)

210. rxn04866, EC 1.1.1.271
   NADPH + H+ + GDP-4-keto-6-L-deoxygalactose -> NADP + GDP-L-fucose  (cytosol)

211. L-iditol:NAD+ 2-oxidoreductase (rxn04943), EC 1.1.1.14
   NADH + H+ + L-Sorbose -> NAD + L-Iditol  (cytosol)

212. CoA:NADP+ oxidoreductase (rxn04960), EC 1.8.1.14
   NADPH + H+ + CoA-disulfide -> NADP + 2 CoA  (cytosol)

213. 5'-ribonucleotide phosphohydrolase (rxn05050), EC 3.1.3.5
   H2O + 5'-Ribonucleotide -> Phosphate + H+ + Ribonucleoside  (cytosol)

214. FACOAL140(ISO) (rxn05247), EC 6.2.1.3
   ATP + CoA + H+ + fa1 -> PPi + AMP + fa1coa  (cytosol)

215. FACOAL150(anteiso) (rxn05248), EC 6.2.1.3
   ATP + CoA + H+ + fa4 -> PPi + AMP + fa4coa  (cytosol)

216. FACOAL150(ISO) (rxn05249), EC 6.2.1.3
   ATP + CoA + H+ + fa3 -> PPi + AMP + fa3coa  (cytosol)

217. FACOAL160(ISO) (rxn05250), EC 6.2.1.3
   ATP + CoA + H+ + fa6 -> PPi + AMP + fa6coa  (cytosol)

218. FACOAL170(anteiso) (rxn05251), EC 6.2.1.3
   ATP + CoA + H+ + fa12 -> PPi + AMP + fa12coa  (cytosol)

219. FACOAL170(ISO) (rxn05252), EC 6.2.1.3
   ATP + CoA + H+ + fa11 -> PPi + AMP + fa11coa  (cytosol)

220. Chloride:hydrogen-peroxide oxidoreductase (rxn05762), EC 1.11.1.10
   H2O2 + 2 Cl- + 2 RH <-> 2 H2O + 2 RCl  (cytosol)

221. chloride:hydrogen-peroxide oxidoreductase (rxn13963), EC 1.11.1.10
   H2O2 + Cl- + RH <-> 2 H2O + RCl  (cytosol)

222. rxn05778, EC 1.4.1.1, 1.4.1.2, 1.4.1.3, 1.4.1.4, 1.4.1.5, 1.4.1.7, 1.4.1.8, 1.4.1.9, 1.4.1.10, 1.4.1.12, 1.4.1.15, 1.4.1.19, 1.4.1.20
   NADH + NH3 + 2-Oxo acid -> H2O + NAD + alpha-Amino acid  (cytosol)

223. rxn05779, EC 1.4.1.1, 1.4.1.2, 1.4.1.3, 1.4.1.4, 1.4.1.5, 1.4.1.7, 1.4.1.8, 1.4.1.9, 1.4.1.10, 1.4.1.12, 1.4.1.15, 1.4.1.19, 1.4.1.20
   NADPH + NH3 + 2-Oxo acid -> H2O + NADP + alpha-Amino acid  (cytosol)

224. 3-Acylpyruvate acylhydrolase (rxn05856), EC 3.7.1.5
   H2O + 3-Acylpyruvate -> Pyruvate + Carboxylic acid + H+  (cytosol)

225. Secondary_alcohol:NAD+ oxidoreductase (rxn05872), EC 1.1.1.1
   NADH + H+ + Ketone -> NAD + Secondary alcohol  (cytosol)

226. Orthophosphoric-monoester phosphohydrolase (alkaline optimum) (rxn05874), EC 3.1.3.1, 3.1.3.2
   H2O + Phosphate monoester -> Phosphate + Alcohol + H+  (cytosol)

227. Carboxylic-ester hydrolase (rxn05878), EC 3.1.1.1
   H2O + Carboxylic ester -> Carboxylic acid + Alcohol + H+  (cytosol)

228. Dethiobiotin:sulfur sulfurtransferase (rxn05927), EC 2.8.1.6
   2 S-Adenosyl-L-methionine + S + Dethiobiotin -> 2 L-Methionine + BIOT + 2 5'-Deoxyadenosine  (cytosol)

229. Formate acetyltransferase-glycine (rxn06768), EC 1.97.1.4
   S-Adenosyl-L-methionine + Dihydroflavodoxin + [Formate C-acetyltransferase]-glycine <-> L-Methionine + 5'-Deoxyadenosine + Flavodoxin semiquinone + [Formate C-acetyltransferase]-glycin-2-yl radical  (cytosol)

230. L-methionine:thioredoxin-disulfide S-oxidoreductase (rxn07437), EC 1.8.4.11, 1.8.4.13
   H2O + L-Methionine + trdox <-> trdrd + L-Methionine (S)-S-oxide  (cytosol)

231. cysteine synthase (Thiosulfate) (rxn05733), EC 4.2.99.8, 2.5.1.47, 2.5.1.49
   H2S2O3 + O-Acetyl-L-serine + trdrd -> Acetate + Sulfite + L-Cysteine + trdox  (cytosol)

232. peptide-L-methionine:thioredoxin-disulfide S-oxidoreductase (rxn06595), EC 1.8.4.11
   H2O + trdox + Peptide-L-methionine <-> trdrd + Peptide-L-methionine (S)-S-oxide  (cytosol)

233. 2'-Deoxyribonucleoside diphosphate:oxidized-thioredoxin (rxn06641), EC 1.17.4.1
   trdrd + Ribonucleoside diphosphate -> H2O + 2'-Deoxyribonucleoside diphosphate + trdox  (cytosol)

234. peptide-methionine:thioredoxin-disulfide S-oxidoreductase (rxn07438), EC 1.8.4.12
   H2O + trdox + Peptide-L-methionine <-> trdrd + Peptide-L-methionine (R)-S-oxide  (cytosol)

235. 2'-Deoxyribonucleoside triphosphate:oxydized-thioredoxin (rxn06648), EC 1.17.4.2
   Ribonucleoside triphosphate + trdrd -> H2O + 2'-Deoxyribonucleoside triphosphate + trdox  (cytosol)

236. L-Histidinal:NAD+ oxidoreductase (rxn05934), EC 1.1.1.23
   2 NADH + H+ + L-Histidine -> H2O + 2 NAD + L-Histidinal  (cytosol)

237. triacylglycerol acylhydrolase (rxn05990), EC 3.1.1.3, 3.1.1.34, 3.1.1.79
   H2O + Triglyceride -> Carboxylic acid + H+ + 1,2-Diacyl-sn-glycerol  (cytosol)

238. 1,2-Diacyl-sn-glycerol acylhydrolase (rxn06218), EC 3.1.1.3
   H2O + 1,2-Diacyl-sn-glycerol -> Carboxylic acid + H+ + 2-Glyceride  (cytosol)

239. acyl-[acyl-carrier-protein]:NAD+ oxidoreductase (rxn05994), EC 1.3.1.9
   NADH + H+ + trans-2,3-Dehydroacyl-[acyl-carrier protein] -> NAD + Acyl-[acyl-carrier protein]  (cytosol)

240. NADH:ubiquinone oxidoreductase (rxn06108), EC 1.6.5.3
   NADH + H+ + Q -> NAD + QH2  (cytosol)

241. rxn06285, EC 2.1.1.72
   S-Adenosyl-L-methionine + DNA adenine -> S-Adenosyl-homocysteine + H+ + DNA 6-methylaminopurine  (cytosol)

242. S-Adenosyl-L-methionine:DNA-cytosine N-methyltransferase (rxn06293), EC 2.1.1.113
   S-Adenosyl-L-methionine + DNA cytosine -> S-Adenosyl-homocysteine + H+ + DNA N4-methylcytosine  (cytosol)

243. tRNA-uridine uracilmutase (rxn06298), EC 5.4.99.12
   tRNA uridine -> tRNA pseudouridine  (cytosol)

244. alpha-L-fucoside fucohydrolase (rxn06328), EC 3.2.1.51
   H2O + alpha-L-Fucoside -> Alcohol + L-Fucose  (cytosol)

245. (3R)-3-Hydroxyacyl-CoA hydro-lyase (rxn06347), EC 4.2.1.17
   (R)-3-Hydroxyacyl-CoA <-> H2O + cis-2,3-Dehydroacyl-CoA  (cytosol)

246. ADP-D-ribosyl-[dinitrogen reductase] ADPribosylhydrolase (rxn06381), EC 3.2.2.24
   H2O + ADP-D-ribosyl-[dinitrogen reductase] <-> ADP-D-ribose + [Dinitrogen reductase]  (cytosol)

247. 5,10-Methylenetetrahydrofolate:tRNA-UpsiC (rxn06459), EC 2.1.1.74
   5-10-Methylenetetrahydrofolate + FADH2 + tRNA UpsiC -> FAD + Tetrahydrofolate + tRNA TpsiC  (cytosol)

248. tRNA-guanine:queuine tRNA-ribosyltransferase (rxn06485), EC 2.4.2.29
   Base Q + tRNA guanine -> H+ + Guanine + tRNA queuine  (cytosol)

249. Monoamide of a dicarboxylic acid amidohydrolase (rxn06489), EC 3.5.1.3
   H2O + Monoamide of a dicarboxylic acid -> NH3 + Dicarboxylate  (cytosol)

250. (S)-2-haloacid halidohydrolase (rxn06500), EC 3.8.1.2, 3.8.1.10
   H2O + (S)-2-Haloacid <-> 2 H+ + Halide + (R)-2-Hydroxyacid  (cytosol)

251. UDPglucose:poly(glycerol-phosphate) alpha-D-glucosyltransferase (rxn06565), EC 2.4.1.52
   UDP-glucose + (Glycerophosphate)n <-> UDP + alpha-D-Glucosylpoly(glycerol phosphate)  (cytosol)

252. S-(2-Hydroxyacyl)glutathione hydrolase (rxn06584), EC 3.1.2.6
   H2O + S-(2-Hydroxyacyl)glutathione -> GSH + 2-Hydroxy carboxylate  (cytosol)

253. arsenate reductase (rxn08171), EC 1.20.4.1
   2 GSH + 2 H+ + Arsenate <-> H2O + Oxidized glutathione + Arsenite  (cytosol)

254. glutathione:NAD+ oxidoreductase (rxn00070), EC 1.8.1.7
   NADH + H+ + Oxidized glutathione -> NAD + 2 GSH  (cytosol)

255. Aminoacyl-tRNA aminoacylhydrolase (rxn06624), EC 3.1.1.29
   H2O + N-Substituted aminoacyl-tRNA -> H+ + tRNA + N-Substituted amino acid  (cytosol)

256. Digalactosyl-diacylglycerol galactohydrolase (rxn06701), EC 3.2.1.22
   H2O + DGDG -> Galactose + MGDG  (cytosol)

257. D-Galactosyl-N-acetyl-D-galactosaminyl-(N-acetylneuraminyl)-D- (rxn06751), EC 3.2.1.23
   H2O + GM1 -> Galactose + GM2  (cytosol)

258. Cyanoglycoside glucohydrolase (rxn06823), EC 3.2.1.21
   H2O + Cyanoglycoside -> D-Glucose + Cyanohydrin  (cytosol)

259. rxn06889, EC 1.1.1.1
   cis-3-Chloro-2-propene-1-ol -> 2 H+ + cis-3-Chloroallyl aldehyde  (cytosol)

260. rubredoxin:superoxide oxidoreductase (rxn06958), EC 1.15.1.2
   2 H+ + O2- + Reduced rubredoxin <-> H2O2 + Oxidized rubredoxin  (cytosol)

261. rxn07056, EC 3.5.1.1, 3.5.1.2, 3.5.1.3, 3.5.1.4, 3.5.1.5, 3.5.1.6, 3.5.1.12, 3.5.1.19, 3.5.1.20, 3.5.1.29, 3.5.1.30, 3.5.1.35, 3.5.1.38, 3.5.1.42, 3.5.1.43, 3.5.1.44
   H2O + Amide -> NH3 + Carboxylic acid  (cytosol)

262. NADH:quinone oxidoreductase (rxn07251), EC 1.6.5.2
   NADH + H+ + Chinone -> NAD + Quinol  (cytosol)

263. rxn07846, EC 4.6.1.-
   2 GTP <-> 2 PPi + cdiGMP  (cytosol)

264. 3-oxoacyl-[acyl-carrier-protein] reductase (n-C12:1) (rxn07987), EC 1.1.1.100
   NADPH + H+ + 3-oxo-cis-dodec-5-enoyl-[acyl-carrier protein] -> NADP + (R)-3-hydroxy-cis-dodec-5-enoyl-[acyl-carrier protein]  (cytosol)

265. 3-oxoacyl-[acyl-carrier-protein] reductase (n-C14:1) (rxn07989), EC 1.1.1.100
   NADPH + H+ + 3-oxo-cis-myristol-7-eoyl-[acyl-carrier protein] -> NADP + (R)-3-hydroxy-cis-myristol-7-eoyl-[acyl-carrier protein]  (cytosol)

266. 3-oxoacyl-[acyl-carrier-protein] reductase (n-C16:1) (rxn07991), EC 1.1.1.100
   NADPH + H+ + 3-oxo-cis-palm-9-eoyl-[acyl-carrier protein] -> NADP + (R)-3-hydroxy-cis-palm-9-eoyl-[acyl-carrier protein]  (cytosol)

267. 3-oxoacyl-[acyl-carrier-protein] reductase (n-C18:0) (rxn07992), EC 1.1.1.100
   NADPH + H+ + 3-Oxooctadecanoyl-[acyl-carrier protein] -> NADP + R-3-Hydroxyoctadecanoyl-acyl-carrierprotein-  (cytosol)

268. 3-oxoacyl-[acyl-carrier-protein] reductase (n-C18:1) (rxn07993), EC 1.1.1.100
   NADPH + H+ + 3-oxo-cis-vacc-11-enoyl-[acyl-carrier protein] -> NADP + (R)-3-hydroxy-cis-vacc-11-enoyl-[acyl-carrier protein]  (cytosol)

269. 3-oxoacyl-[acyl-carrier-protein] reductase (n-C4:0) (rxn07994), EC 1.1.1.100
   NADPH + H+ + Acetoacetyl-ACP -> NADP + (R)-3-Hydroxyacyl-[acyl-carrier protein]  (cytosol)

270. Biotin synthase (rxn08180), EC 2.8.1.6
   S-Adenosyl-L-methionine + S + Dethiobiotin -> L-Methionine + H+ + BIOT + 5'-Deoxyadenosine  (cytosol)

271. diacylglycerol kinase (n-C12:0) (rxn08294), EC 2.7.1.107
   ATP + 1,2-Diacyl-sn-glycerol didodecanoyl -> ADP + 1,2-didodecanoyl-sn-glycerol 3-phosphate  (cytosol)

272. diacylglycerol kinase (n-C14:0) (rxn08295), EC 2.7.1.107
   ATP + 1,2-Diacyl-sn-glycerol ditetradecanoyl -> ADP + 1,2-ditetradecanoyl-sn-glycerol 3-phosphate  (cytosol)

273. diacylglycerol kinase (n-C14:1) (rxn08296), EC 2.7.1.107
   ATP + 1,2-Diacyl-sn-glycerol ditetradec-7-enoyl -> ADP + 1,2-ditetradec-7-enoyl-sn-glycerol 3-phosphate  (cytosol)

274. diacylglycerol kinase (n-C16:0) (rxn08297), EC 2.7.1.107
   ATP + 1,2-Diacyl-sn-glycerol dihexadecanoyl -> ADP + 1,2-dihexadecanoyl-sn-glycerol 3-phosphate  (cytosol)

275. diacylglycerol kinase (n-C16:1) (rxn08298), EC 2.7.1.107
   ATP + 1,2-Diacyl-sn-glycerol dihexadec-9-enoyl -> ADP + 1,2-dihexadec-9-enoyl-sn-glycerol 3-phosphate  (cytosol)

276. diacylglycerol kinase (n-C18:0) (rxn08299), EC 2.7.1.107
   ATP + 1,2-Diacyl-sn-glycerol dioctadecanoyl -> ADP + 1,2-dioctadecanoyl-sn-glycerol 3-phosphate  (cytosol)

277. diacylglycerol kinase (n-C18:1) (rxn08300), EC 2.7.1.107
   ATP + 1,2-Diacyl-sn-glycerol dioctadec-11-enoyl -> ADP + 1,2-dioctadec-11-enoyl-sn-glycerol 3-phosphate  (cytosol)

278. enoyl-[acyl-carrier-protein] reductase (NADH) (n-C12:1) (rxn08386), EC 1.3.1.9
   NADH + H+ + trans-3-cis-5-dodecenoyl-[acyl-carrier protein] -> NAD + cis-dodec-5-enoyl-[acyl-carrier protein]  (cytosol)

279. enoyl-[acyl-carrier-protein] reductase (NADH) (n-C14:1) (rxn08390), EC 1.3.1.9
   NADH + H+ + trans-3-cis-7-myristoleoyl-[acyl-carrier protein] -> NAD + Tetradecenoyl-ACP  (cytosol)

280. fatty-acyl-ACP hydrolase (rxn08435), EC 3.1.2.14
   H2O + Tetradecenoyl-ACP -> H+ + ACP + tetradecenoate  (cytosol)

281. fatty-acid-CoA ligase (tetradecenoate transport via vectoral Co-A coupling) (rxn08451), EC 6.2.1.3
   ATP + CoA + H+ + tetradecenoate -> PPi + AMP + Tetradecenoyl-CoA  (cytosol)

282. enoyl-[acyl-carrier-protein] reductase (NADH) (n-C16:1) (rxn08394), EC 1.3.1.9
   NADH + H+ + trans-3-cis-9-palmitoleoyl-[acyl-carrier protein] -> NAD + Hexadecenoyl-ACP  (cytosol)

283. fatty-acyl-ACP hydrolase (rxn08437), EC 3.1.2.14
   H2O + Hexadecenoyl-ACP -> H+ + ACP + hexadecenoate  (cytosol)

284. fatty-acid-CoA ligase (hexadecenoate transport via vectoral Co-A coupling) (rxn08453), EC 6.2.1.3
   ATP + CoA + H+ + hexadecenoate -> PPi + AMP + Hexadecenoyl-CoA  (cytosol)

285. enoyl-[acyl-carrier-protein] reductase (NADH) (n-C18:0) (rxn08396), EC 1.3.1.9
   NADH + H+ + trans-octadec-2-enoyl-[acyl-carrier protein] -> NAD + Octadecanoyl-ACP  (cytosol)

286. enoyl-[acyl-carrier-protein] reductase (NADH) (n-C18:1) (rxn08398), EC 1.3.1.9
   NADH + H+ + trans-3-cis-11-vacceoyl-[acyl-carrier protein] -> NAD + Octadecenoyl-ACP  (cytosol)

287. fatty-acyl-ACP hydrolase (rxn09455), EC 3.1.2.14
   H2O + Octadecenoyl-ACP -> H+ + ACP + octadecenoate  (cytosol)

288. fatty-acid-CoA ligase (octadecenoate transport via vectoral Co-A coupling) (rxn08455), EC 6.2.1.3
   ATP + CoA + H+ + octadecenoate -> PPi + AMP + Octadecenoyl-CoA  (cytosol)

289. 3-hydroxyacyl-CoA dehydratase (3-hydroxyoctadecanoyl-CoA) (rxn08413), EC 4.2.1.17
   H2O + (2E)-Octadecenoyl-CoA -> (S)-3-Hydroxyoctadecanoyl-CoA  (cytosol)

290. fatty-acid-CoA ligase (decanoate transport via vectoral Co-A coupling) (rxn08448), EC 6.2.1.3
   ATP + CoA + H+ + Decanoate -> PPi + AMP + Decanoyl-CoA  (cytosol)

291. fatty-acid-CoA ligase (dodecanoate transport via vectoral Co-A coupling) (rxn08449), EC 6.2.1.3
   ATP + CoA + H+ + ddca -> PPi + AMP + Lauroyl-CoA  (cytosol)

292. fatty-acid-CoA ligase (octadecanoate transport via vectoral Co-A coupling) (rxn08454), EC 6.2.1.3
   ATP + CoA + H+ + ocdca -> PPi + AMP + strcoa  (cytosol)

293. fatty-acid-CoA ligase (hexanoate transport via vectoral Co-A coupling) (rxn08456), EC 6.2.1.3
   ATP + CoA + H+ + Hexanoate -> PPi + AMP + Hexanoyl-CoA  (cytosol)

294. fatty-acid-CoA ligase (octanoate transport via vectoral Co-A coupling) (rxn08457), EC 6.2.1.3
   ATP + CoA + H+ + octanoate -> PPi + AMP + Octanoyl-CoA  (cytosol)

295. Glycerophosphodiester phosphodiesterase (Glycerophosphoserine) (rxn08668), EC 3.1.4.46
   H2O + Glycerophosphoserine -> L-Serine + Glycerol-3-phosphate  (cytosol)

296. Glycerophosphodiester phosphodiesterase (Glycerophosphoglycerol) (rxn08669), EC 3.1.4.46
   H2O + Glycerophosphoglycerol -> Glycerol-3-phosphate + Glycerol  (cytosol)

297. Lysyl-tRNA synthetase (rxn08857), EC 6.1.1.6
   ATP + L-Lysine + H+ + tRNA(Lys) -> PPi + AMP + L-Lysine-tRNA (Lys)  (cytosol)

298. murein L,D-carboxypeptidase (murein5px4p) (periplasm) (rxn08926), EC 3.4.17.13
   H2O + two disacharide linked murein units, pentapeptide crosslinked tetrapeptide (A2pm->D-ala) (middle of chain) <-> Ala-Ala + two disacharide linked murein units, tripeptide crosslinked tetrapeptide (A2pm->D-ala) (middle of chain)  (cytosol)

299. murein L,D-carboxypeptidase (murein5p5p) (periplasm) (rxn08928), EC 3.4.17.13
   H2O + two linked disacharide pentapeptide murein units (uncrosslinked, middle of chain) <-> Ala-Ala + two linked disacharide pentapeptide and tripeptide murein units (uncrosslinked, middle of chain)  (cytosol)

300. 5'-nucleotidase (dIMP) (rxn09010), EC 3.1.3.5
   H2O + dIMP -> Phosphate + H+ + Deoxyinosine  (cytosol)

301. Nucleoside triphosphate tripolyhydrolase (rxn09016), EC 3.1.5.1
   H2O + GTP -> H+ + Guanosine + Triphosphate  (cytosol)

302. polyphosphate kinase (rxn09176), EC 2.7.4.1
   ATP + Phosphate + H+ <-> ADP + PPi  (cytosol)

303. Phosphatidylserine decarboxylase (n-C12:0) (rxn09197), EC 4.1.1.65
   2 H+ + phosphatidylserine didodecanoyl <-> CO2 + phosphatidylethanolamine didodecanoyl  (cytosol)

304. Phosphatidylserine decarboxylase (n-C14:0) (rxn09198), EC 4.1.1.65
   2 H+ + phosphatidylserine ditetradecanoyl <-> CO2 + phosphatidylethanolamine ditetradecanoyl  (cytosol)

305. Phosphatidylserine decarboxylase (n-C14:1) (rxn09199), EC 4.1.1.65
   2 H+ + phosphatidylserine ditetradec-7-enoyl <-> CO2 + phosphatidylethanolamine ditetradec-7-enoyl  (cytosol)

306. Phosphatidylserine decarboxylase (n-C16:0) (rxn09200), EC 4.1.1.65
   2 H+ + phosphatidylserine dihexadecanoyl <-> CO2 + phosphatidylethanolamine dihexadecanoyl  (cytosol)

307. Phosphatidylserine decarboxylase (n-C16:1) (rxn09201), EC 4.1.1.65
   2 H+ + phosphatidylserine dihexadec-9-enoyl <-> CO2 + phosphatidylethanolamine dihexadec-9enoyl  (cytosol)

308. Phosphatidylserine decarboxylase (n-C18:0) (rxn09202), EC 4.1.1.65
   2 H+ + phosphatidylserine dioctadecanoyl <-> CO2 + phosphatidylethanolamine dioctadecanoyl  (cytosol)

309. Phosphatidylserine decarboxylase (n-C18:1) (rxn09203), EC 4.1.1.65
   2 H+ + phosphatidylserine dioctadec-11-enoyl <-> CO2 + phosphatidylethanolamine dioctadec-11-enoyl  (cytosol)

310. UDP-N-acetyl-D-glucosamine pyrophosphohydrolase (periplasm) (rxn09341), EC 3.6.1.45
   H2O + UDP-N-acetylglucosamine -> UMP + N-Acetyl-D-glucosamine1-phosphate  (cytosol)

311. UDPgalactose pyrophosphohydrolase (rxn09348), EC 3.6.1.45
   H2O + UDP-galactose -> UMP + D-Galactose 1-phosphate  (cytosol)

312. UDP-D-glucuronate pyrophosphohydrolase (periplasm) (rxn09355), EC 3.6.1.45
   H2O + UDPglucuronate -> UMP + D-Glucuronate 1-phosphate  (cytosol)

313. L-sorbitol dehydrogenase (L-sorbose-producing) (rxn09395), EC 1.1.1.14
   NADH + H+ + L-Sorbose -> NAD + D-Gulitol  (cytosol)

314. 1,4-alpha-glucan branching enzyme (rxn09399), EC 2.4.1.18
   Amylose <-> Glycogen  (cytosol)

315. cpd00155 phosphorylase (rxn05740), EC 2.4.1.1
   Phosphate + H+ + Glycogen <-> Glucose-1-phosphate + glycogen(n-1)  (cytosol)

316. glycogen phosphorylase (rxn10363), EC 2.4.1.1
   Phosphate + H+ + branching glycogen <-> Glucose-1-phosphate + glycogen(n-1)branch  (cytosol)

317. glycogen synthase (ADPGlc) (rxn08615), EC 2.4.1.21
   ADPglucose + glycogen(n-1) <-> ADP + Glycogen  (cytosol)

318. 1,4-alpha-glucan branching enzyme (glycogen -> bglycogen) (rxn08605), EC 2.4.1.18
   Glycogen <-> branching glycogen  (cytosol)

319. glutamate-5-semialdehyde dehydrogenase (rxn09412), EC 1.2.1.41
   NADH + L-Glutamyl 5-phosphate <-> NAD + Phosphate + L-Glutamate5-semialdehyde  (cytosol)

320. fatty-acid--CoA ligase (n-C26:0), peroxisomal (rxn09445), EC 6.2.1.3
   ATP + CoA + H+ + hexacosanoate -> PPi + AMP + Hexacosanoyl-CoA  (cytosol)

321. fatty-acid--CoA ligase (n-C24:0), peroxisomal (rxn09446), EC 6.2.1.3
   ATP + CoA + H+ + tetracosanoate -> PPi + AMP + Lignoceroyl-CoA  (cytosol)

322. fatty-acyl-ACP hydrolase (rxn09454), EC 3.1.2.14
   H2O + Octadecynoyl-ACP -> H+ + ACP + octadecynoate  (cytosol)

323. fatty-acid--CoA ligase (octadecynoate) (rxn09447), EC 6.2.1.3
   ATP + CoA + H+ + octadecynoate -> PPi + AMP + Octadecynoyl-CoA  (cytosol)

324. 3-hydroxyacyl-CoA dehydratase (3-hydroxyhexacosyl-CoA), peroxisomal (rxn09473), EC 4.2.1.17
   H2O + trans-Hexacos-2-enoyl-CoA <-> (S)-3-Hydroxyhexacosyl-CoA  (cytosol)

325. NADH dehydrogenase, mitochondrial (rxn09523), EC 1.6.99.3
   NADH + H+ + Ubiquinone-6 -> NAD + Ubiquinol-6  (cytosol)

326. biotin synthase (rxn09531), EC 2.8.1.6
   S + Dethiobiotin -> 2 H+ + BIOT  (cytosol)

327. 4-amino-5-hydroxymethyl-2-methylpyrimidine synthetase (rxn09633)
   AIR -> Phosphate + Glycolaldehyde + Toxopyrimidine  (cytosol)

328. dihydroxy-acid dehydratase (2,3-dihydroxy-3-methylpentanoate) (rxn09889), EC 4.2.1.9
   2,3-Dihydroxy-3-methylvalerate -> H2O + (R)-2-Oxo-3-methylpentanoate  (cytosol)

329. alpha-amylase (rxn09952), EC 3.2.1.1
   Starch <-> Dextrin  (cytosol)

330. alpha-N-arabinofuranosidase (rxn09988), EC 3.2.1.55
   2 H2O + Arabinan <-> 3 L-Arabinose  (cytosol)

331. xylan 1,4-beta-xylosidase (rxn09995), EC 3.2.1.37
   H2O + 1,4-beta-D-Xylan <-> Xylose  (cytosol)

332. fatty-acid--CoA ligase (Iso-C16:1) (rxn10019), EC 6.2.1.3
   ATP + CoA + Fatty acid (Iso-C16:1) -> PPi + AMP + Iso-C16:1 CoA  (cytosol)

333. fatty-acid--CoA ligase (anteiso-C17:1) (rxn10020), EC 6.2.1.3
   ATP + CoA + Fatty acid (Anteiso-C17:1) -> PPi + AMP + Anteiso-C17:1 CoA  (cytosol)

334. fatty-acid--CoA ligase (Iso-C17:1) (rxn10021), EC 6.2.1.3
   ATP + CoA + Fatty acid (Iso-C17:1) -> PPi + AMP + Iso-C17:1 CoA  (cytosol)

335. dCMP deaminase (CMP) (rxn10054), EC 3.5.4.12
   H2O + CMP + H+ -> NH3 + UMP  (cytosol)

336. NAD kinase (GTP) (rxn10056), EC 2.7.1.23
   NAD + GTP -> NADP + GDP  (cytosol)

337. NAD kinase (dGTP) (rxn10058), EC 2.7.1.23
   NAD + dGTP -> NADP + dGDP  (cytosol)

338. NAD kinase (dTTP) (rxn10060), EC 2.7.1.23
   NAD + TTP -> NADP + dTDP  (cytosol)

339. cob(I)alamin adenosyltransferase (rxn10091), EC 2.5.1.17
   H2O + ATP + Cbl <-> Phosphate + PPi + Calomide  (cytosol)

340. Phosphatidylserine decarboxylase (Ecoli) (rxn10110), EC 4.1.1.65
   H+ + phosphatidylserine (Ecoli) -> CO2 + Phosphatidylethanolamine (Ecoli)  (cytosol)

341. CDP-glycerol:poly(glycerophosphate) glycerophosphotransferase (rxn10192), EC 2.7.8.12
   45 CDPglycerol + N-Acetyl-beta-D-mannosaminyl-1,4-N-acetyl-D- glucosaminyldiphosphoundecaprenol -> 45 CMP + Prenol-45n teichoic acid  (cytosol)

342. Poly(glycerol-phosphate) alpha-glucosyltransferase (rxn10193), EC 2.4.1.52
   45 UDP-glucose + Prenol-45n teichoic acid -> 45 UDP + Prenol-45n teichoic acid-glucose substituted  (cytosol)

343. Teichoic acid (unsubstituted) export (rxn10194), EC 3.6.3.40
   Prenol-45n teichoic acid + Peptidoglycan polymer (n-1 subunits) -> Undecaprenylphosphate + glycerol teichoic acid (n=45), linked, unsubstituted  (cytosol)

344. isoheptadecanoyl-phosphatidylserine decarboxylase (rxn10232), EC 4.1.1.65
   CO2 + Diisoheptadecanoylphosphatidylethanolamine -> 2 H+ + Diisoheptadecanoylphosphatidylserine  (cytosol)

345. anteisoheptadecanoyl-phosphatidylserine decarboxylase (rxn10233), EC 4.1.1.65
   CO2 + Dianteisoheptadecanoylphosphatidylethanolamine -> 2 H+ + Dianteisoheptadecanoylphosphatidylserine  (cytosol)

346. isotetradecanoyl-phosphatidylserine decarboxylase (rxn10234), EC 4.1.1.65
   CO2 + Diisotetradecanoylphosphatidylethanolamine -> 2 H+ + Diisotetradecanoylphosphatidylserine  (cytosol)

347. isopentadecanoyl-phosphatidylserine decarboxylase (rxn10235), EC 4.1.1.65
   CO2 + Diisopentadecanoylphosphatidylethanolamine -> 2 H+ + Diisopentadecanoylphosphatidylserine  (cytosol)

348. anteisopentadecanoyl-phosphatidylserine decarboxylase (rxn10236), EC 4.1.1.65
   CO2 + Dianteisopentadecanoylphosphatidylethanolamine -> 2 H+ + Dianteisopentadecanoylphosphatidylserine  (cytosol)

349. isohexadecanoyl-phosphatidylserine decarboxylase (rxn10237), EC 4.1.1.65
   CO2 + Diisohexadecanoylphosphatidylethanolamine -> 2 H+ + Diisohexadecanoylphosphatidylserine  (cytosol)

350. isoheptadecanoyl-Diacylglycerol kinase (rxn10253), EC 2.7.1.107
   ATP + 1,2-Diisoheptadecanoyl-sn-glycerol -> ADP + 1,2-diisoheptadecanoyl-sn-glycerol 3-phosphate  (cytosol)

351. anteisoheptadecanoyl-Diacylglycerol kinase (rxn10254), EC 2.7.1.107
   ATP + 1,2-Dianteisoheptadecanoyl-sn-glycerol -> ADP + 1,2-dianteisoheptadecanoyl-sn-glycerol 3-phosphate  (cytosol)

352. isotetradecanoyl-Diacylglycerol kinase (rxn10255), EC 2.7.1.107
   ATP + 1,2-Diisotetradecanoyl-sn-glycerol -> ADP + 1,2-diisotetradecanoyl-sn-glycerol 3-phosphate  (cytosol)

353. isopentadecanoyl-Diacylglycerol kinase (rxn10256), EC 2.7.1.107
   ATP + 1,2-Diisopentadecanoyl-sn-glycerol -> ADP + 1,2-diisopentadecanoyl-sn-glycerol 3-phosphate  (cytosol)

354. anteisopentadecanoyl-Diacylglycerol kinase (rxn10257), EC 2.7.1.107
   ATP + 1,2-Dianteisopentadecanoyl-sn-glycerol -> ADP + 1,2-dianteisopentadecanoyl-sn-glycerol 3-phosphate  (cytosol)

355. isohexadecanoyl-Diacylglycerol kinase (rxn10258), EC 2.7.1.107
   ATP + 1,2-Diisohexadecanoyl-sn-glycerol -> ADP + 1,2-diisohexadecanoyl-sn-glycerol 3-phosphate  (cytosol)

356. palmitoyl-lipoteichoic acid synthesis (n=24), linked, unsubstituted (rxn10289), EC 2.7.8.12
   24 CDPglycerol + Diglucosyl-1,2 dipalmitoylglycerol -> 24 CMP + Palmitoyllipoteichoic acid (n=24), linked, unsubstituted  (cytosol)

357. palmitoyl-lipoteichoic acid synthesis (n=24), linked, glucose substituted (rxn10298), EC 2.4.1.52
   24 UDP-glucose + Palmitoyllipoteichoic acid (n=24), linked, unsubstituted -> 24 UDP + Palmitoyllipoteichoic acid (n=24), linked, glucose substituted  (cytosol)

358. myristoyl-lipoteichoic acid synthesis (n=24), linked, unsubstituted (rxn10290), EC 2.7.8.12
   24 CDPglycerol + Diglucosyl-1,2 dimyristoylglycerol -> 24 CMP + Myristoyllipoteichoic acid (n=24), linked, unsubstituted  (cytosol)

359. myristoyl-lipoteichoic acid synthesis (n=24), linked, glucose substituted (rxn10299), EC 2.4.1.52
   24 UDP-glucose + Myristoyllipoteichoic acid (n=24), linked, unsubstituted -> 24 UDP + Myristoyllipoteichoic acid (n=24), linked, glucose substituted  (cytosol)

360. stearoyl-lipoteichoic acid synthesis (n=24), linked, unsubstituted (rxn10291), EC 2.7.8.12
   24 CDPglycerol + Diglucosyl-1,2 distearoylglycerol -> 24 CMP + Stearoyllipoteichoic acid (n=24), linked, unsubstituted  (cytosol)

361. stearoyl-lipoteichoic acid synthesis (n=24), linked, glucose substituted (rxn10300), EC 2.4.1.52
   24 UDP-glucose + Stearoyllipoteichoic acid (n=24), linked, unsubstituted -> 24 UDP + Stearoyllipoteichoic acid (n=24), linked, glucose substituted  (cytosol)

362. isoheptadecanoyl-lipoteichoic acid synthesis (n=24), linked, unsubstituted (rxn10292), EC 2.7.8.12
   24 CDPglycerol + Diglucosyl-1,2 diisoheptadecanoylglycerol -> 24 CMP + Isoheptadecanoyllipoteichoic acid (n=24), linked, unsubstituted  (cytosol)

363. isoheptadecanoyl-lipoteichoic acid synthesis (n=24), linked, glucose substituted (rxn10301), EC 2.4.1.52
   24 UDP-glucose + Isoheptadecanoyllipoteichoic acid (n=24), linked, unsubstituted -> 24 UDP + Isoheptadecanoyllipoteichoic acid (n=24), linked, glucose substituted  (cytosol)

364. anteisoheptadecanoyl-lipoteichoic acid synthesis (n=24), linked, unsubstituted (rxn10293), EC 2.7.8.12
   24 CDPglycerol + Diglucosyl-1,2 dianteisoheptadecanoylglycerol -> 24 CMP + Anteisoheptadecanoyllipoteichoic acid (n=24), linked, unsubstituted  (cytosol)

365. anteisoheptadecanoyl-lipoteichoic acid synthesis (n=24), linked, glucose substituted (rxn10302), EC 2.4.1.52
   24 UDP-glucose + Anteisoheptadecanoyllipoteichoic acid (n=24), linked, unsubstituted -> 24 UDP + Anteisoheptadecanoyllipoteichoic acid (n=24), linked, glucose substituted  (cytosol)

366. isotetradecanoyl-lipoteichoic acid synthesis (n=24), linked, unsubstituted (rxn10294), EC 2.7.8.12
   24 CDPglycerol + Diglucosyl-1,2 diisotetradecanoylglycerol -> 24 CMP + Isotetradecanoyllipoteichoic acid (n=24), linked, unsubstituted  (cytosol)

367. isotetradecanoyl-lipoteichoic acid synthesis (n=24), linked, glucose substituted (rxn10303), EC 2.4.1.52
   24 UDP-glucose + Isotetradecanoyllipoteichoic acid (n=24), linked, unsubstituted -> 24 UDP + Isotetradecanoyllipoteichoic acid (n=24), linked, glucose substituted  (cytosol)

368. isopentadecanoyl-lipoteichoic acid synthesis (n=24), linked, unsubstituted (rxn10295), EC 2.7.8.12
   24 CDPglycerol + Diglucosyl-1,2 diisopentadecanoylglycerol -> 24 CMP + Isopentadecanoyllipoteichoic acid (n=24), linked, unsubstituted  (cytosol)

369. isopentadecanoyl-lipoteichoic acid synthesis (n=24), linked, glucose substituted (rxn10304), EC 2.4.1.52
   24 UDP-glucose + Isopentadecanoyllipoteichoic acid (n=24), linked, unsubstituted -> 24 UDP + Isopentadecanoyllipoteichoic acid (n=24), linked, glucose substituted  (cytosol)

370. anteisopentadecanoyl-lipoteichoic acid synthesis (n=24), linked, unsubstituted (rxn10296), EC 2.7.8.12
   24 CDPglycerol + Diglucosyl-1,2 dianteisopentadecanoylglycerol -> 24 CMP + Anteisopentadecanoyllipoteichoic acid (n=24), linked, unsubstituted  (cytosol)

371. anteisopentadecanoyl-lipoteichoic acid synthesis (n=24), linked, glucose substituted (rxn10305), EC 2.4.1.52
   24 UDP-glucose + Anteisopentadecanoyllipoteichoic acid (n=24), linked, unsubstituted -> 24 UDP + Anteisopentadecanoyllipoteichoic acid (n=24), linked, glucose substituted  (cytosol)

372. isohexadecanoyl-lipoteichoic acid synthesis (n=24), linked, unsubstituted (rxn10297), EC 2.7.8.12
   24 CDPglycerol + Diglucosyl-1,2 diisohexadecanoylglycerol -> 24 CMP + Isohexadecanoyllipoteichoic acid (n=24), linked, unsubstituted  (cytosol)

373. isohexadecanoyl-lipoteichoic acid synthesis (n=24), linked, glucose substituted (rxn10306), EC 2.4.1.52
   24 UDP-glucose + Isohexadecanoyllipoteichoic acid (n=24), linked, unsubstituted -> 24 UDP + Isohexadecanoyllipoteichoic acid (n=24), linked, glucose substituted  (cytosol)

374. fatty-acid--CoA ligase (Iso-C14:0) (rxn10404), EC 6.2.1.3
   ATP + CoA + H+ + fa1 -> PPi + AMP + Iso-C14:0 CoA  (cytosol)

375. fatty-acid--CoA ligase (anteiso-C15:0) (rxn10405), EC 6.2.1.3
   ATP + CoA + H+ + fa4 -> PPi + AMP + Anteiso-C15:0 CoA  (cytosol)

376. fatty-acid--CoA ligase (Iso-C15:0) (rxn10406), EC 6.2.1.3
   ATP + CoA + H+ + fa3 -> PPi + AMP + Iso-C15:0 CoA  (cytosol)

377. fatty-acid--CoA ligase (Iso-C16:0) (rxn10407), EC 6.2.1.3
   ATP + CoA + H+ + fa6 -> PPi + AMP + Iso-C16:0 CoA  (cytosol)

378. fatty-acid--CoA ligase (anteiso-C17:0) (rxn10408), EC 6.2.1.3
   ATP + CoA + H+ + fa12 -> PPi + AMP + Anteiso-C17:0 CoA  (cytosol)

379. fatty-acid--CoA ligase (Iso-C17:0) (rxn10409), EC 6.2.1.3
   ATP + CoA + H+ + fa11 -> PPi + AMP + Iso-C17:0 CoA  (cytosol)

380. S-Adenosyl-L-methionine:tRNA (guanine-N1-)-methyltransferase (rxn11548), EC 2.1.1.31
   S-Adenosyl-L-methionine + tRNA guanine -> S-Adenosyl-homocysteine + H+ + tRNA containing N1-methylguanine  (cytosol)

381. S-Adenosyl-L-methionine:tRNA (guanine-N7-)-methyltransferase (rxn11550), EC 2.1.1.33
   S-Adenosyl-L-methionine + tRNA guanine -> S-Adenosyl-homocysteine + tRNA containing N7-methylguanine  (cytosol)

382. rxn11599, EC 3.5.2.6
   H2O + Penicillin G -> H+ + Benzylpenicilloic acid  (cytosol)

383. ferrochelatase (rxn12218)
   Fe2+ + Protoporphyrin <-> Heme + 2 H+  (cytosol)

384. adenine phosphoribosyltransferase (rxn12778), EC 2.4.2.7
   PPi + AICAR <-> PRPP + C04051  (cytosol)

385. 3-Hydroxybutyryl-CoA-hydratase (rxn13420)
   H2O + Crotonyl-CoA <-> 3-Hydroxybutyryl-CoA  (cytosol)

386. 3-Hydroxybutyryl-CoA-reductase (rxn13421)
   NAD + 3-Hydroxybutyryl-CoA <-> NADH + H+ + Acetoacetyl-CoA  (cytosol)

387. ferredoxin-NADP reductase (rxn13705), EC 1.18.1.2
   NADP + H+ + ferrodoxin (reduced form 4:2) <-> NADPH + ferrodoxin (oxidized form 4:2)  (cytosol)

388. NADH dehydrogenase (methylmenaquinone7 & no proton) (rxn13728), EC 1.6.99.3
   NADH + H+ + methylmenaquinone 7 -> NAD + methymenaquinol 7  (cytosol)

389. proline oxidase (rxn13741), EC 1.5.1.2
   L-Proline + Ubiquinone-8 -> H+ + 1-Pyrroline-5-carboxylate + Ubiquinol-8  (cytosol)

390. Peptidoglycan subunit synthesis (rxn13936)
   2 Undecaprenyl-diphospho-N-acetylmuramoyl--N-acetylglucosamine-L-ala-D-glu-meso-2-6-diaminopimeloyl-D-ala-D-ala -> 2 H+ + 2 Bactoprenyl diphosphate + two linked disacharide pentapeptide murein units (uncrosslinked, middle of chain)  (cytosol)

391. [enzyme]-S-sulfanylcysteine:tRNA-uridine sulfurtransferase(ATP-hydrolysing) (rxn14132), EC 2.8.1.4
   ATP + tRNA uridine + C15812 <-> PPi + AMP + C15811 + tRNA containing s2U  (cytosol)

392. ATP:[protein]-L-tyrosine O-phosphotransferase (receptor-type) (rxn06181), EC 2.7.10.1, 2.7.10.2, 2.7.12.1, 2.7.12.2
   ATP + Protein tyrosine -> ADP + Protein tyrosine phosphate  (cytosol)

393. Protein-tyrosine-phosphate phosphohydrolase (rxn06182), EC 3.1.3.48
   H2O + Protein tyrosine phosphate -> Phosphate + H+ + Protein tyrosine  (cytosol)